tRNA modification in Chryseotalea WA131a

Genome GCA_025370075.1 (Bacteroidota); 35 of 67 orthologous groups present.

- DusA, tRNA-dihydrouridine synthase (COG0042; EC 1.3.1.91): KA713_12870 (UXE65370.1, 331 aa)
- MiaA, tRNA A37 N6-isopentenylltransferase MiaA (COG0324; EC 2.5.1.75): KA713_00335 (UXE67087.1, 300 aa)
- MiaB, tRNA A37 methylthiotransferase MiaB (COG0621; EC 2.8.4.3): KA713_03610 (UXE67702.1, 487 aa), KA713_07800 (UXE68467.1, 440 aa), KA713_12925 (UXE69123.1, 436 aa)
- MiaE, tRNA isopentenyl-2-thiomethyl-A37 hydroxylase MiaE (COG4445): KA713_03185 (UXE67622.1, 200 aa)
- TsaB, tRNA A37 threonylcarbamoyladenosine modification protein TsaB (COG1214): KA713_12685 (UXE65337.1, 227 aa)
- TsaC, tRNA A37 threonylcarbamoyladenosine synthetase subunit TsaC/SUA5/YrdC (COG0009; EC 2.7.7.87): KA713_03250 (UXE67634.1, 322 aa), KA713_13470 (UXE65480.1, 207 aa)
- TsaD, tRNA A37 threonylcarbamoyltransferase TsaD (COG0533; EC 2.3.1.234): KA713_02920 (UXE67575.1, 336 aa)
- TsaE, tRNA A37 threonylcarbamoyladenosine biosynthesis protein TsaE (COG0802): KA713_02615 (UXE67518.1, 146 aa)
- TrmB, tRNA G46 N7-methylase TrmB (COG0220; EC 2.1.1.33): KA713_04910 (UXE67935.1, 225 aa)
- TrmD, tRNA G37 N-methylase TrmD (COG0336; EC 2.1.1.228): KA713_19700 (UXE66634.1, 224 aa)
- MnmA, tRNA U34 2-thiouridine synthase MnmA/TrmU, contains the PP-loop ATPase domain (COG0482; EC 2.8.1.13): KA713_21100 (UXE66896.1, 391 aa)
- MnmC, tRNA U34 5-methylaminomethyl-2-thiouridine-forming methyltransferase MnmC (COG4121; EC 2.1.1.61): KA713_13310 (UXE65450.1, 225 aa)
- MnmE, tRNA U34 5-carboxymethylaminomethyl modifying GTPase MnmE/TrmE (COG0486): KA713_07280 (UXE69065.1, 454 aa)
- MnmG, tRNA U34 5-carboxymethylaminomethyl modifying enzyme MnmG/GidA (COG0445): KA713_15460 (UXE65848.1, 620 aa)
- PcnB, tRNA nucleotidyltransferase/poly(A) polymerase (COG0617; EC 2.7.7.72): KA713_04695 (UXE67902.1, 478 aa)
- QueA, S-adenosylmethionine:tRNA-ribosyltransferase-isomerase (queuine synthetase) (COG0809; EC 2.4.99.17): KA713_06710 (UXE68265.1, 394 aa), KA713_10620 (UXE64963.1, 348 aa)
- QueD, 6-pyruvoyl-tetrahydropterin synthase (COG0720; EC 4.1.2.50): KA713_11185 (UXE65064.1, 139 aa), KA713_21430 (UXE66957.1, 135 aa)
- QueE, 7-carboxy-7-deazaguanine synthase NrdG/QueE (COG0602; EC:4.3.99.3): KA713_21300 (UXE69218.1, 193 aa)
- QueG, Epoxyqueuosine reductase QueG (queuosine biosynthesis) (COG1600; EC 1.17.99.6): KA713_13370 (UXE65461.1, 325 aa)
- SelU, tRNA 2-selenouridine synthase SelU, contains rhodanese domain (COG2603; EC 2.5.1.-): KA713_13145 (UXE65420.1, 350 aa)
- SpoU, tRNA G18 (ribose-2'-O)-methylase SpoU (COG0566; EC 2.1.1.34): KA713_04605 (UXE69025.1, 233 aa), KA713_05375 (UXE68018.1, 244 aa), KA713_07455 (UXE68401.1, 226 aa), KA713_16125 (UXE65975.1, 180 aa), KA713_18365 (UXE66392.1, 247 aa)
- TadA, tRNA(Arg) A34 adenosine deaminase TadA (COG0590; EC 3.5.4.33): KA713_21415 (UXE69219.1, 149 aa)
- RluF, tRNA(Tyr)-35 pseudouridylate synthase RluF (COG1187): KA713_17200 (UXE66171.1, 508 aa)
- Tgt, Queuine/archaeosine tRNA-ribosyltransferase (COG0343; EC 2.4.2.29): KA713_00255 (UXE67071.1, 376 aa)
- TilS, tRNA(Ile)-lysidine synthase TilS/MesJ or tRNA-C32 2-thiocytidine synthase TtcA (COG0037; EC 6.3.4.19;EC 2.8.1.-): KA713_00555 (UXE67128.1, 437 aa)
- Trm4, tRNA-C34 or C48 C5-methylase Trm4/Trm9 (COG0144; EC:2.1.1.229;EC 2.1.1.-): KA713_01610 (UXE67329.1, 447 aa), KA713_21760 (UXE67019.1, 398 aa)
- TrmA, tRNA/tmRNA/rRNA uracil-C5-methylase, TrmA/RlmC/RlmD family (COG2265; EC 2.1.1.35;EC 2.1.1.189;EC 2.1.1.190): KA713_20040 (UXE66699.1, 473 aa)
- Dcm, tRNA-C38 C5-methylase DNMT2/TRDMT1 (COG0270; EC 2.1.1.204): KA713_09565 (UXE68796.1, 400 aa), KA713_09665 (UXE68814.1, 339 aa), KA713_12270 (UXE69114.1, 423 aa), KA713_13705 (UXE65526.1, 322 aa), KA713_15710 (UXE65896.1, 420 aa), KA713_16565 (UXE66057.1, 465 aa)
- CmoM, tRNA-U34 5-carboxymethoxyuridine methylase CmoM (COG2227; EC:2.1.1.-): KA713_00285 (UXE67077.1, 226 aa), KA713_13195 (UXE65430.1, 216 aa), KA713_15465 (UXE65849.1, 296 aa), KA713_18540 (UXE66424.1, 258 aa)
- TapT, tRNA-U47 aminocarboxypropyltransferase TapT (COG1187; EC:2.5.1.25): KA713_17200 (UXE66171.1, 508 aa)
- TrmN6, tRNA1(Val) A37 N6-methylase TrmN6 (COG4123; EC 2.1.1.223): KA713_00110 (UXE67045.1, 235 aa), KA713_18315 (UXE66382.1, 1237 aa)
- TrmR, tRNA 5-hydroxyU34 O-methylase TrmR/YrrM (COG4122; EC 2.1.1.-): KA713_00350 (UXE67090.1, 253 aa), KA713_02810 (UXE67554.1, 212 aa), KA713_08595 (UXE68612.1, 260 aa), KA713_11105 (UXE65048.1, 224 aa), KA713_20080 (UXE66707.1, 192 aa)
- Trm14, tRNA-G6 N2-methylase Trm14 (COG0116; EC 2.1.1.256): KA713_17315 (UXE66192.1, 396 aa)
- TruA, tRNA-U38,U39,U40 pseudouridine synthase TruA (COG0101; EC 5.4.99.12): KA713_18170 (UXE66356.1, 248 aa)
- TruB, tRNA-U55 pseudouridine synthase TruB (COG0130; EC 5.4.99.25): KA713_21445 (UXE66960.1, 219 aa)
Not found in this genome: TcdA (COG1179), Bud32 (COG3642), Pcc1 (COG2892), Trm11 (COG1041), QueC (COG0603), QueFC (COG0780), CCA1 (COG1746), Cgi121 (COG1617), Gcd14 (COG2519), Pus10 (COG1258), SEN2 (COG1676), Tan1 (COG1818), Thg1 (COG4021), TiaS (COG1571), TmcA (COG1444), TmcAL (COG1323), Trl1 (COG5324), Trm5 (COG2520), Trm7 (COG0293), TrmFO (COG1206), TrmJ (COG0565), CmoB (COG0500), TrmK (COG2384), TrmL (COG0219), TrmO (COG1720), TrmY (COG1901), Trm1 (COG1867), Trm10 (COG2419), TruD (COG0585), Tyw1 (COG0731), Tyw3 (COG1590),  (COG2117)
